L-valine degradation in Hibiscus syriacus

Class: Amino-acid degradation. Proteins placed by automatic annotation (unreviewed entries).

Member: 3-hydroxyisobutyrate dehydrogenase (EC 1.1.1.31). Genes: F3Y22_tig00110705pilonHSYRG00105 (A0A6A2ZUF5)
  3-hydroxy-2-methylpropanoate + NAD(+) = 2-methyl-3-oxopropanoate + NADH + H(+) [RHEA:17681]
